# Apoptosis - Merops nubicus (carmine bee-eater)
KEGG pathway mnb04210
Organism: Merops nubicus (carmine bee-eater) (Eukaryotes > Animals > Birds > other Telluraves)
Genes are placed on KEGG's reference pathway by orthology. The organism may not use every step.
Class: Cellular Processes > Cell growth and death

Apoptosis is a genetically programmed process for the elimination of damaged or redundant cells by activation of caspases (aspartate-specific cysteine proteases). The onset of apoptosis is controlled by numerous interrelating processes. The 'extrinsic' pathway involves stimulation of members of the tumor necrosis factor (TNF) receptor subfamily, such as TNFRI, CD95/Fas or TRAILR (death receptors), located at the cell surface, by their specific ligands, such as TNF-alpha, FasL or TRAIL, respectively. The 'intrinsic' pathway is activated mainly by non-receptor stimuli, such as DNA damage, ER stress, metabolic stress, UV radiation or growth-factor deprivation. The central event in the 'intrinsic' pathway is the mitochondrial outer membrane permeabilization (MOMP), which leads to the release of cytochrome c. These two pathways converge at the level of effector caspases, such as caspase-3 and caspase-7. The third major pathway is initiated by the constituents of cytotoxic granules (e.g. Perforin and Granzyme B) that are released by CTLs (cytotoxic T-cells) and NK (natural killer) cells. Granzyme B, similarly to the caspases, cleaves its substrates after aspartic acid residues, suggesting that this protease has the ability to activate members of the caspase family directly. It is the balance between the pro-apoptotic and anti-apoptotic signals that eventually determines whether cells will undergo apoptosis, survive or proliferate. TNF family of ligands activates anti-apoptotic or cell-survival signals as well as apoptotic signals. NGF and Interleukin-3 promotes the survival, proliferation and differentiation of neurons or hematopoietic cells, respectively. Withdrawal of these growth factors leads to cell death, as described above.

Interactions and regulation (reference wiring, genes placed by orthology):
  Key: -> activation, -| inhibition, => induced expression, =| repressed expression, --- binding, -+- dissociation, ..> indirect effect, -/- lost interaction, ... state change.
  TNFSF10 -> 103770535 [TNFRSF10A_B]
  103770535 [TNFRSF10A_B] -> FADD
  FADD -> CASP8; CASP10
  CASP10 -> BID
  CASP8 -> CASP6; CASP3; CASP7; BID
  CASP6 -| 103774118 [LMNA]/103780608 [LMNB]; 103775609 [ACTB_G1]/103780525 [ACTB_G1]
  CASP7 -| PARP1/PARP3; 103775609 [ACTB_G1]/103780525 [ACTB_G1]
  CASP3 -| SPTAN1; PARP1/PARP3; DFFA; 103775609 [ACTB_G1]/103780525 [ACTB_G1]
  FASLG -> FAS
  FAS -> FADD
  the complex of TRAF2 + ERN1 -> MAP3K5
  MAP3K5 -> MAPK8/MAPK9/103775121 [JNK] (phosphorylation)
  MAPK8/MAPK9/103775121 [JNK] -| BCL2L1; BCL2 (phosphorylation)
  MAPK8/MAPK9/103775121 [JNK] -> BID
  MAPK8/MAPK9/103775121 [JNK] -> JUN (phosphorylation)
  BCL2 -| BAK1
  BCL2L1 -| BAK1
  JUN => FAS; FASLG
  EIF2AK3 phosphorylates EIF2S1
  EIF2S1 -> ATF4
  Calcium cation -> CAPN1/CAPN2
  TNFRSF1A -> the complex of FADD + TRADD; the complex of TRAF2 + RIPK1 + TRADD
  the complex of FADD + TRADD -> CASP8; CASP10
  TRAF2 -> MAP3K14
  MAP3K14 -> CHUK/IKBKB (phosphorylation)
  CHUK/IKBKB phosphorylates NFKBIA
  NFKBIA -+- NFKB1
  NFKB1 => PTPN13; BIRC2/BIRC5/103780543 [XIAP]; GADD45G; TRAF1/TRAF2; BCL2L1; BCL2A1
  the complex of CASP2 + PIDD1 -> BID
  CTSB group (CTSB, CTSC, CTSD, CTSL, CTSO, CTSS, CTSZ) -| BCL2L1; BCL2; BIRC2/BIRC5/103780543 [XIAP]
  CTSB group -> BID
  BIRC2/BIRC5/103780543 [XIAP] -| CASP9; CASP3; CASP7
  CASP9 -| PARP1/PARP3
  CASP9 -> CASP6; CASP3; CASP7
  DIABLO -| BIRC2/BIRC5/103780543 [XIAP]
  103772562 [CYC] -> CASP9
  103772562 [CYC] --- 103773007 [APAF1]
  103773007 [APAF1] -> CASP9
  CSF2RB -> KRAS group (KRAS, NRAS, 103769106 [HRAS], 103776418 [HRAS])
  CSF2RB -> PIK3CA group (PIK3CA, PIK3CD, PIK3CB, PIK3R3, PIK3R1) (indirect effect)
  PIK3CA group -> Phosphatidylinositol-3,4,5-trisphosphate
  Phosphatidylinositol-3,4,5-trisphosphate -> PDPK1
  PDPK1 -> 103769215 [AKT]/103769347 [AKT] (phosphorylation)
  103769215 [AKT]/103769347 [AKT] -> CHUK/IKBKB (phosphorylation)
  KRAS group -> RAF1
  RAF1 -> MAP2K1/MAP2K2 (phosphorylation)
  MAP2K1/MAP2K2 -> MAPK1 (phosphorylation)
  MAPK1 => BCL2 (indirect effect)

Genes:
  TNFSF10 (103771632): tumor necrosis factor ligand superfamily member 10 [K04721]
  103770535: tumor necrosis factor receptor superfamily member 10B-like [K04722]
  FASLG (103770510): tumor necrosis factor ligand superfamily member 6 [K04389]
  FAS (103770423): tumor necrosis factor receptor superfamily member 6 [K04390]
  FADD (103776578): FAS-associated death domain protein [K02373]
  TNFRSF1A (103770115): tumor necrosis factor receptor superfamily member 1A [K03158]
  TRADD (103781003): tumor necrosis factor receptor type 1-associated DEATH domain protein [K03171]
  CASP8 (103772020): caspase-8 [K04398; EC 3.4.22.61]
  CASP10 (103775951): caspase-10 [K04400; EC 3.4.22.63]
  CASP6 (103768097): caspase-6 [K04396; EC 3.4.22.59]
  CASP3 (103778241): caspase-3 [K02187; EC 3.4.22.56]
  CASP7 (103781366): caspase-7 isoform X1 [K04397; EC 3.4.22.60]
  BID (103774822): BH3-interacting domain death agonist [K04726]
  BAK1 (103768785): bcl-2 homologous antagonist/killer [K14021]
  DIABLO (103769089): diablo homolog, mitochondrial [K10522]
  103772562: cytochrome c [K08738]
  103773007: apoptotic protease-activating factor 1-like [K02084]
  CASP9 (103778792): caspase-9 [K04399; EC 3.4.22.62]
  103768639: tubulin alpha-8 chain [K07374]
  103778137: tubulin alpha chain-like [K07374]
  103778257: tubulin alpha-3 chain [K07374]
  103779194: LOW QUALITY PROTEIN: tubulin alpha-1A chain-like [K07374]
  103775609: actin, cytoplasmic 1 isoform X1 [K05692]
  103780525: actin, cytoplasmic type 5-like [K05692]
  SPTAN1 (103772840): spectrin alpha chain, non-erythrocytic 1 [K06114]
  103774118: LOW QUALITY PROTEIN: lamin-A-like [K12641]
  103780608: lamin-L(III)-like [K07611]
  PARP1 (103782174): poly [ADP-ribose] polymerase 1 [K24070; EC 2.4.2.30]
  PARP3 (103777296): poly [ADP-ribose] polymerase 3 [K10798; EC 2.4.2.-]
  DFFA (103774637): DNA fragmentation factor subunit alpha [K02310]
  DFFB (103770402): DNA fragmentation factor subunit beta [K02311; EC 3.-.-.-]
  AIFM1 (103773931): apoptosis-inducing factor 1, mitochondrial [K04727; EC 1.-.-.-]
  ERN1 (103776202): serine/threonine-protein kinase/endoribonuclease IRE1 [K08852; EC 2.7.11.1, 3.1.26.-]
  TRAF2 (103772482): LOW QUALITY PROTEIN: TNF receptor-associated factor 2 [K03173; EC 2.3.2.27]
  ITPR3 (103772908): inositol 1,4,5-trisphosphate receptor type 3 [K04960]
  CAPN1 (103774687): calpain-1 catalytic subunit [K01367; EC 3.4.22.52]
  CAPN2 (103769082): LOW QUALITY PROTEIN: calpain-2 catalytic subunit [K03853; EC 3.4.22.53]
  EIF2AK3 (103775938): eukaryotic translation initiation factor 2-alpha kinase 3 [K08860; EC 2.7.11.1]
  EIF2S1 (103768410): eukaryotic translation initiation factor 2 subunit 1 isoform X1 [K03237]
  ATF4 (103776203): cyclic AMP-dependent transcription factor ATF-4 [K04374]
  CTSB (103778150): cathepsin B [K01363; EC 3.4.22.1]
  CTSC (103768367): dipeptidyl peptidase 1 [K01275; EC 3.4.14.1]
  CTSD (103769933): cathepsin D [K01379; EC 3.4.23.5]
  CTSL (103774156): cathepsin L1 [K01365; EC 3.4.22.15]
  CTSO (103772292): cathepsin O [K01374; EC 3.4.22.42]
  CTSS (103780570): cathepsin S [K01368; EC 3.4.22.27]
  CTSZ (103781972): cathepsin Z [K08568; EC 3.4.18.1]
  BIRC2 (103777881): baculoviral IAP repeat-containing protein 2 [K16060]
  103780543: LOW QUALITY PROTEIN: E3 ubiquitin-protein ligase XIAP-like [K04725; EC 2.3.2.27]
  BIRC5 (103777974): baculoviral IAP repeat-containing protein 5 [K08731]
  BCL2L1 (103768386): bcl-2-like protein 1 [K04570]
  BCL2 (103782574): apoptosis regulator Bcl-2 [K02161]
  RIPK1 (103770475): receptor-interacting serine/threonine-protein kinase 1 [K02861; EC 2.7.11.1]
  MAP3K5 (103777114): mitogen-activated protein kinase kinase kinase 5 [K04426; EC 2.7.11.25]
  MAPK8 (103772180): mitogen-activated protein kinase 8 isoform X1 [K04440; EC 2.7.11.24]
  103775121: mitogen-activated protein kinase 10 [K04440; EC 2.7.11.24]
  MAPK9 (103779642): LOW QUALITY PROTEIN: mitogen-activated protein kinase 9 [K04440; EC 2.7.11.24]
  JUN (103782384): transcription factor AP-1 [K04448]
  MAP3K14 (103774719): mitogen-activated protein kinase kinase kinase 14 [K04466; EC 2.7.11.25]
  CHUK (103769846): inhibitor of nuclear factor kappa-B kinase subunit alpha [K04467; EC 2.7.11.10]
  IKBKB (103775251): inhibitor of nuclear factor kappa-B kinase subunit beta [K07209; EC 2.7.11.10]
  NFKBIA (103781159): NF-kappa-B inhibitor alpha [K04734]
  NFKB1 (103773517): nuclear factor NF-kappa-B p105 subunit [K02580]
  PTPN13 (103780737): tyrosine-protein phosphatase non-receptor type 13 [K02374]
  GADD45G (103782388): growth arrest and DNA damage-inducible protein GADD45 gamma [K04402]
  TRAF1 (103778558): TNF receptor-associated factor 1 [K03172]
  BCL2A1 (103773149): bcl-2-related protein A1 [K02162]
  ATM (103775472): serine-protein kinase ATM [K04728; EC 2.7.11.1]
  PIDD1 (103768258): p53-induced death domain-containing protein 1 [K10130]
  CASP2 (103770425): caspase-2 [K02186; EC 3.4.22.55]
  NGF (103777981): beta-nerve growth factor [K02582]
  CSF2RB (103777688): cytokine receptor common subunit beta [K04738]
  PIK3CA (103778679): phosphatidylinositol 4,5-bisphosphate 3-kinase catalytic subunit alpha isoform [K00922; EC 2.7.1.153]
  PIK3CD (103780557): phosphatidylinositol 4,5-bisphosphate 3-kinase catalytic subunit delta isoform [K00922; EC 2.7.1.153]
  PIK3CB (103781787): phosphatidylinositol 4,5-bisphosphate 3-kinase catalytic subunit beta isoform [K00922; EC 2.7.1.153]
  PIK3R3 (103768794): phosphatidylinositol 3-kinase regulatory subunit gamma [K02649]
  PIK3R1 (103776111): phosphatidylinositol 3-kinase regulatory subunit alpha isoform X1 [K02649]
  PDPK1 (103779323): LOW QUALITY PROTEIN: 3-phosphoinositide-dependent protein kinase 1 [K06276; EC 2.7.11.1]
  103769215: RAC-alpha serine/threonine-protein kinase [K04456; EC 2.7.11.1]
  103769347: RAC-gamma serine/threonine-protein kinase isoform X1 [K04456; EC 2.7.11.1]
  103769106: LOW QUALITY PROTEIN: GTPase HRas-like [K02833]
  103776418: GTPase HRas [K02833]
  KRAS (103782490): GTPase KRas isoform X1 [K07827]
  NRAS (103781606): GTPase NRas [K07828]
  RAF1 (103770485): RAF proto-oncogene serine/threonine-protein kinase isoform X1 [K04366; EC 2.7.11.1]
  MAP2K1 (103778610): dual specificity mitogen-activated protein kinase kinase 1 [K04368; EC 2.7.12.2]
  MAP2K2 (103769043): dual specificity mitogen-activated protein kinase kinase 2 [K04369; EC 2.7.12.2]
  MAPK1 (103773038): mitogen-activated protein kinase 1 [K04371; EC 2.7.11.24]

Compounds on the reference map, across all species:
Hydrogen peroxide; Calcium cation; Sphingosine; Phosphatidylinositol-3,4,5-trisphosphate

Related pathways:
  MAPK signaling pathway; Calcium signaling pathway; p53 signaling pathway; Protein processing in endoplasmic reticulum
